Fatty acid beta-oxidation in Martinezella multihospitum

Class: Lipid metabolism. Proteins placed by automatic annotation (unreviewed entries).

Member: 3-hydroxyacyl-CoA dehydrogenase (EC 1.1.1.35). Genes: GA0061103_1959 (A0A1C3UDD9), GA0061103_2490 (A0A1C3UQV1), GA0061103_3928 (A0A1C3VKW2)
  a (3S)-3-hydroxyacyl-CoA + NAD(+) = a 3-oxoacyl-CoA + NADH + H(+) [RHEA:22432]
